EMBL GEMs Streptomyces violens NRRL ISP 5597: Aromatic Acid Breakdown
Organism: Streptomyces violens NRRL ISP 5597
3 reactions and 5 genes.
The model file names no subsystems; reactions are grouped by the subsystem or pathway that their identifiers have in BiGG, VMH, KEGG or MetaCyc, so a group may be only a fragment of its pathway.

1. HPA permease
   H+ [periplasm] + 3 Hydroxyphenylacetic acid [periplasm] => H+ [cytosol] + 3 Hydroxyphenylacetic acid [cytosol]
   Genes: WP_037958608.1 or WP_051831337.1

2. HPA monooxygenase, EC 1.14.14.9
   H+ + Nicotinamide adenine dinucleotide - reduced + O2 + 3 Hydroxyphenylacetic acid => H2O + Nicotinamide adenine dinucleotide + 3-4-Dihydroxyphenylacetate  (cytosol)
   Genes: WP_030261279.1 and WP_078600223.1

3. Phenylacetic acid transport via outer membrane porin
   Phenylacetic acid [extracellular space] <=> Phenylacetic acid [periplasm]
   Genes: WP_030250165.1